NFYC: predicted functional interactions
Reactome functional interaction network. Organism: Homo sapiens.

- NFYC has a predicted functional interaction (classifier score) with ARID2 (0.91), ARID4B (0.91), ATF6B (0.91), CFL1 (0.90), CRX (0.91), ELF1 (0.91), FHL2 (0.91), FOXJ2 (0.91), FOXK2 (0.91), HSFY1 (0.89), L3MBTL2 (0.91), LEO1 (0.89), LIN54 (0.93), LMO4 (0.91), MED23 (0.91), MGA (0.91), NFRKB (0.91), POU6F1 (0.91), RFXANK (0.91), SP4 (0.91), TAF12 (0.89), TAF4 (0.91), TAF5 (0.89), TAF6 (0.89), TBP (0.91), TFCP2 (0.91), ZNF131 (0.93), ZNF143 (0.91), ZNF34 (0.91), ZSCAN1 (0.91).